MapMan bin: Protein modification > acetylation > NatC N-terminal acetylase complex
Species: Lotus japonicus
Database: MapMan bin assignment (MapMan store resource 543)
Identifier: 18.2.3
Parent bin: Protein modification > acetylation
Child terms with annotated genes: Protein modification > acetylation > NatC N-terminal acetylase complex > catalytic component NAA30 (1); Protein modification > acetylation > NatC N-terminal acetylase complex > auxiliary component NAA35 (1); Protein modification > acetylation > NatC N-terminal acetylase complex > auxiliary component NAA38 (1)

Protein modification > acetylation > NatC N-terminal acetylase complex > catalytic component NAA30 (1):
lotjagi1g1v0633300

Protein modification > acetylation > NatC N-terminal acetylase complex > auxiliary component NAA35 (1):
lotjagi4g1v0276000

Protein modification > acetylation > NatC N-terminal acetylase complex > auxiliary component NAA38 (1):
lotjagi6g1v0311100
